Pathway: Fatty acid biosynthesis - Helicobacter acinonychis
KEGG pathway hac00061
Organism: Helicobacter acinonychis (Prokaryotes > Bacteria > Campylobacterota > Helicobacter)
Genes are placed on KEGG's reference pathway by orthology. The organism may not use every step.
Class: Metabolism > Lipid metabolism

Fatty acid biosynthesis, elongation (module M00083, complete in this genome):
Step 1: Acetyl-[acyl-carrier protein] + Malonyl-[acyl-carrier protein] => Acetoacetyl-[acp]. Acetyl-[acyl-carrier protein] + Malonyl-[acyl-carrier protein] <=> Acetoacetyl-[acp] + CO2 + Acyl-carrier protein (R04355, EC 2.3.1.179). Catalysed by 3-oxoacyl-[acyl-carrier-protein] synthase II: fabF (Hac_0779).
Step 2: Acetoacetyl-[acp] <=> (3R)-3-Hydroxybutanoyl-[acyl-carrier protein]. (3R)-3-Hydroxybutanoyl-[acyl-carrier protein] + NADP+ <=> Acetoacetyl-[acp] + NADPH + H+ (R04533, EC 1.1.1.100). Catalysed by 3-oxoacyl-[acyl-carrier protein] reductase: fabG (Hac_0781).
Step 3: (3R)-3-Hydroxybutanoyl-[acyl-carrier protein] <=> But-2-enoyl-[acyl-carrier protein]. (3R)-3-Hydroxybutanoyl-[acyl-carrier protein] <=> But-2-enoyl-[acyl-carrier protein] + H2O (R04428, EC 4.2.1.59). Catalysed by 3-hydroxyacyl-[acyl-carrier-protein] dehydratase: fabZ (Hac_0062).
Step 4: But-2-enoyl-[acyl-carrier protein] <=> Butyryl-[acp]. Butyryl-[acp] + NAD+ <=> But-2-enoyl-[acyl-carrier protein] + NADH + H+ (R04429, EC 1.3.1.9). Catalysed by enoyl-[acyl-carrier protein] reductase I: fabI (Hac_0380). Alternatively: Butyryl-[acp] + NADP+ <=> But-2-enoyl-[acyl-carrier protein] + NADPH + H+ (R04430, EC 1.3.1.10). Catalysed by enoyl-[acyl-carrier protein] reductase I: fabI.
Step 5: Butyryl-[acp] + Malonyl-[acyl-carrier protein] => 3-Oxohexanoyl-[acp]. Butyryl-[acp] + Malonyl-[acyl-carrier protein] <=> 3-Oxohexanoyl-[acp] + CO2 + Acyl-carrier protein (R04952, EC 2.3.1.179). Catalysed by 3-oxoacyl-[acyl-carrier-protein] synthase II: fabF.
Step 6: 3-Oxohexanoyl-[acp] <=> (3R)-3-Hydroxyhexanoyl-[acyl-carrier protein]. (3R)-3-Hydroxyhexanoyl-[acyl-carrier protein] + NADP+ <=> 3-Oxohexanoyl-[acp] + NADPH + H+ (R04953, EC 1.1.1.100). Catalysed by 3-oxoacyl-[acyl-carrier protein] reductase: fabG.
Step 7: (3R)-3-Hydroxyhexanoyl-[acyl-carrier protein] <=> trans-Hex-2-enoyl-[acp]. (3R)-3-Hydroxyhexanoyl-[acyl-carrier protein] <=> trans-Hex-2-enoyl-[acp] + H2O (R04954, EC 4.2.1.59). Catalysed by 3-hydroxyacyl-[acyl-carrier-protein] dehydratase: fabZ.
Step 8: trans-Hex-2-enoyl-[acp] <=> Hexanoyl-[acp]. Hexanoyl-[acp] + NAD+ <=> trans-Hex-2-enoyl-[acp] + NADH + H+ (R04955, EC 1.3.1.9). Catalysed by enoyl-[acyl-carrier protein] reductase I: fabI. Alternatively: Hexanoyl-[acp] + NADP+ <=> trans-Hex-2-enoyl-[acp] + NADPH + H+ (R04956, EC 1.3.1.10). Catalysed by enoyl-[acyl-carrier protein] reductase I: fabI.
Step 9: Hexanoyl-[acp] + Malonyl-[acyl-carrier protein] => 3-Oxooctanoyl-[acp]. Hexanoyl-[acp] + Malonyl-[acyl-carrier protein] <=> 3-Oxooctanoyl-[acp] + CO2 + Acyl-carrier protein (R04957, EC 2.3.1.179). Catalysed by 3-oxoacyl-[acyl-carrier-protein] synthase II: fabF.
Step 10: 3-Oxooctanoyl-[acp] <=> (3R)-3-Hydroxyoctanoyl-[acyl-carrier protein]. (3R)-3-Hydroxyoctanoyl-[acyl-carrier protein] + NADP+ <=> 3-Oxooctanoyl-[acp] + NADPH + H+ (R04536, EC 1.1.1.100). Catalysed by 3-oxoacyl-[acyl-carrier protein] reductase: fabG.
Step 11: (3R)-3-Hydroxyoctanoyl-[acyl-carrier protein] <=> trans-Oct-2-enoyl-[acp]. (3R)-3-Hydroxyoctanoyl-[acyl-carrier protein] <=> trans-Oct-2-enoyl-[acp] + H2O (R04537, EC 4.2.1.59). Catalysed by 3-hydroxyacyl-[acyl-carrier-protein] dehydratase: fabZ.
Step 12: trans-Oct-2-enoyl-[acp] <=> Octanoyl-[acp]. Octanoyl-[acp] + NAD+ <=> trans-Oct-2-enoyl-[acp] + NADH + H+ (R04958, EC 1.3.1.9). Catalysed by enoyl-[acyl-carrier protein] reductase I: fabI. Alternatively: Octanoyl-[acp] + NADP+ <=> trans-Oct-2-enoyl-[acp] + NADPH + H+ (R04959, EC 1.3.1.10). Catalysed by enoyl-[acyl-carrier protein] reductase I: fabI.
Step 13: Octanoyl-[acp] + Malonyl-[acyl-carrier protein] => 3-Oxodecanoyl-[acp]. Octanoyl-[acp] + Malonyl-[acyl-carrier protein] <=> 3-Oxodecanoyl-[acp] + CO2 + Acyl-carrier protein (R04960, EC 2.3.1.179). Catalysed by 3-oxoacyl-[acyl-carrier-protein] synthase II: fabF.
Step 14: 3-Oxodecanoyl-[acp] <=> (3R)-3-Hydroxydecanoyl-[acyl-carrier protein]. (3R)-3-Hydroxydecanoyl-[acyl-carrier protein] + NADP+ <=> 3-Oxodecanoyl-[acp] + NADPH (R04534, EC 1.1.1.100). Catalysed by 3-oxoacyl-[acyl-carrier protein] reductase: fabG.
Step 15: (3R)-3-Hydroxydecanoyl-[acyl-carrier protein] <=> trans-Dec-2-enoyl-[acp]. (3R)-3-Hydroxydecanoyl-[acyl-carrier protein] <=> trans-Dec-2-enoyl-[acp] + H2O (R04535, EC 4.2.1.59). Catalysed by 3-hydroxyacyl-[acyl-carrier-protein] dehydratase: fabZ.
Step 16: trans-Dec-2-enoyl-[acp] <=> Decanoyl-[acp]. Decanoyl-[acp] + NAD+ <=> trans-Dec-2-enoyl-[acp] + NADH + H+ (R04961, EC 1.3.1.9). Catalysed by enoyl-[acyl-carrier protein] reductase I: fabI. Alternatively: Decanoyl-[acp] + NADP+ <=> trans-Dec-2-enoyl-[acp] + NADPH + H+ (R04962, EC 1.3.1.10). Catalysed by enoyl-[acyl-carrier protein] reductase I: fabI.
Step 17: Decanoyl-[acp] + Malonyl-[acyl-carrier protein] => 3-Oxododecanoyl-[acp]. Decanoyl-[acp] + Malonyl-[acyl-carrier protein] <=> 3-Oxododecanoyl-[acp] + CO2 + Acyl-carrier protein (R04963, EC 2.3.1.179). Catalysed by 3-oxoacyl-[acyl-carrier-protein] synthase II: fabF.
Step 18: 3-Oxododecanoyl-[acp] <=> (3R)-3-Hydroxydodecanoyl-[acyl-carrier protein]. (3R)-3-Hydroxydodecanoyl-[acyl-carrier protein] + NADP+ <=> 3-Oxododecanoyl-[acp] + NADPH + H+ (R04964, EC 1.1.1.100). Catalysed by 3-oxoacyl-[acyl-carrier protein] reductase: fabG.
Step 19: (3R)-3-Hydroxydodecanoyl-[acyl-carrier protein] <=> trans-Dodec-2-enoyl-[acp]. (3R)-3-Hydroxydodecanoyl-[acyl-carrier protein] <=> trans-Dodec-2-enoyl-[acp] + H2O (R04965, EC 4.2.1.59). Catalysed by 3-hydroxyacyl-[acyl-carrier-protein] dehydratase: fabZ.
Step 20: trans-Dodec-2-enoyl-[acp] <=> Dodecanoyl-[acyl-carrier protein]. Dodecanoyl-[acyl-carrier protein] + NAD+ <=> trans-Dodec-2-enoyl-[acp] + NADH + H+ (R04724, EC 1.3.1.9). Catalysed by enoyl-[acyl-carrier protein] reductase I: fabI. Alternatively: Dodecanoyl-[acyl-carrier protein] + NADP+ <=> trans-Dodec-2-enoyl-[acp] + NADPH + H+ (R04725, EC 1.3.1.10). Catalysed by enoyl-[acyl-carrier protein] reductase I: fabI.
Step 21: Dodecanoyl-[acyl-carrier protein] + Malonyl-[acyl-carrier protein] => 3-Oxotetradecanoyl-[acp]. Dodecanoyl-[acyl-carrier protein] + Malonyl-[acyl-carrier protein] <=> 3-Oxotetradecanoyl-[acp] + CO2 + Acyl-carrier protein (R04726, EC 2.3.1.179). Catalysed by 3-oxoacyl-[acyl-carrier-protein] synthase II: fabF.
Step 22: 3-Oxotetradecanoyl-[acp] <=> (3R)-3-Hydroxytetradecanoyl-[acyl-carrier protein]. (3R)-3-Hydroxytetradecanoyl-[acyl-carrier protein] + NADP+ <=> 3-Oxotetradecanoyl-[acp] + NADPH + H+ (R04566, EC 1.1.1.100). Catalysed by 3-oxoacyl-[acyl-carrier protein] reductase: fabG.
Step 23: (3R)-3-Hydroxytetradecanoyl-[acyl-carrier protein] <=> trans-Tetradec-2-enoyl-[acp]. (3R)-3-Hydroxytetradecanoyl-[acyl-carrier protein] <=> trans-Tetradec-2-enoyl-[acp] + H2O (R04568, EC 4.2.1.59). Catalysed by 3-hydroxyacyl-[acyl-carrier-protein] dehydratase: fabZ.
Step 24: trans-Tetradec-2-enoyl-[acp] <=> Tetradecanoyl-[acp]. Tetradecanoyl-[acp] + NAD+ <=> trans-Tetradec-2-enoyl-[acp] + NADH + H+ (R04966, EC 1.3.1.9). Catalysed by enoyl-[acyl-carrier protein] reductase I: fabI. Alternatively: Tetradecanoyl-[acp] + NADP+ <=> trans-Tetradec-2-enoyl-[acp] + NADPH + H+ (R04967, EC 1.3.1.10). Catalysed by enoyl-[acyl-carrier protein] reductase I: fabI.
Step 25: Tetradecanoyl-[acp] + Malonyl-[acyl-carrier protein] => 3-Oxohexadecanoyl-[acp]. Tetradecanoyl-[acp] + Malonyl-[acyl-carrier protein] <=> 3-Oxohexadecanoyl-[acp] + CO2 + Acyl-carrier protein (R04968, EC 2.3.1.179). Catalysed by 3-oxoacyl-[acyl-carrier-protein] synthase II: fabF.
Step 26: 3-Oxohexadecanoyl-[acp] <=> (3R)-3-Hydroxypalmitoyl-[acyl-carrier protein]. (3R)-3-Hydroxypalmitoyl-[acyl-carrier protein] + NADP+ <=> 3-Oxohexadecanoyl-[acp] + NADPH + H+ (R04543, EC 1.1.1.100). Catalysed by 3-oxoacyl-[acyl-carrier protein] reductase: fabG.
Step 27: (3R)-3-Hydroxypalmitoyl-[acyl-carrier protein] <=> trans-Hexadec-2-enoyl-[acp]. (3R)-3-Hydroxypalmitoyl-[acyl-carrier protein] <=> trans-Hexadec-2-enoyl-[acp] + H2O (R04544, EC 4.2.1.59). Catalysed by 3-hydroxyacyl-[acyl-carrier-protein] dehydratase: fabZ.
Step 28: trans-Hexadec-2-enoyl-[acp] <=> Hexadecanoyl-[acp]. Hexadecanoyl-[acp] + NAD+ <=> trans-Hexadec-2-enoyl-[acp] + NADH + H+ (R04969, EC 1.3.1.9). Catalysed by enoyl-[acyl-carrier protein] reductase I: fabI. Alternatively: Hexadecanoyl-[acp] + NADP+ <=> trans-Hexadec-2-enoyl-[acp] + NADPH + H+ (R04970, EC 1.3.1.10). Catalysed by enoyl-[acyl-carrier protein] reductase I: fabI.

Fatty acid biosynthesis, initiation (module M00082, complete in this genome):
Step 1: Acetyl-CoA <=> Malonyl-CoA. ATP + Acetyl-CoA + HCO3- <=> ADP + Orthophosphate + Malonyl-CoA (R00742, EC 6.4.1.2). Catalysed by acetyl-CoA carboxylase, biotin carboxylase subunit: accC (Hac_0497); acetyl-CoA carboxylase carboxyl transferase subunit alpha: accA (Hac_0778); acetyl-CoA carboxylase carboxyl transferase subunit beta: accD (Hac_1026); acetyl-CoA carboxylase biotin carboxyl carrier protein: accB (Hac_0496).
Step 2: Malonyl-CoA => Malonyl-[acyl-carrier protein]. Malonyl-CoA + Acyl-carrier protein <=> CoA + Malonyl-[acyl-carrier protein] (R01626, EC 2.3.1.39). Catalysed by [acyl-carrier-protein] S-malonyltransferase: fabD (Hac_1515).
Step 3: From the substrate of step 1: Acetyl-CoA => Acetyl-[acyl-carrier protein]. Reaction R01624. No gene is listed for this step.
Step 4: Acetyl-[acyl-carrier protein] + Malonyl-[acyl-carrier protein] => Acetoacetyl-[acp]. Reaction R04355 (fabF), as in step 1 of module M00083.
  Alternative to steps 3-4: Acetyl-CoA + Malonyl-[acyl-carrier protein] => Acetoacetyl-[acp]. Acetyl-CoA + Malonyl-[acyl-carrier protein] <=> Acetoacetyl-[acp] + CoA + CO2 (R10707, EC 2.3.1.180). Catalysed by 3-oxoacyl-[acyl-carrier-protein] synthase III: fabH (Hac_0387).

Further reactions:
  Acyl-[acyl-carrier protein] + Malonyl-[acyl-carrier protein] => 3-Oxoacyl-[acyl-carrier protein]. Acyl-[acyl-carrier protein] + Malonyl-[acyl-carrier protein] <=> 3-Oxoacyl-[acyl-carrier protein] + CO2 + Acyl-carrier protein (R02768, EC 2.3.1.179). Catalysed by 3-oxoacyl-[acyl-carrier-protein] synthase II: fabF.
  3-Oxoacyl-[acyl-carrier protein] <=> (3R)-3-Hydroxyacyl-[acyl-carrier protein]. (3R)-3-Hydroxyacyl-[acyl-carrier protein] + NADP+ <=> 3-Oxoacyl-[acyl-carrier protein] + NADPH + H+ (R02767, EC 1.1.1.100). Catalysed by 3-oxoacyl-[acyl-carrier protein] reductase: fabG.
  (3R)-3-Hydroxyacyl-[acyl-carrier protein] <=> trans-2,3-Dehydroacyl-[acyl-carrier protein]. (3R)-3-Hydroxyacyl-[acyl-carrier protein] <=> trans-2,3-Dehydroacyl-[acyl-carrier protein] + H2O (R10208, EC 4.2.1.59). Catalysed by 3-hydroxyacyl-[acyl-carrier-protein] dehydratase: fabZ.
  trans-2,3-Dehydroacyl-[acyl-carrier protein] <=> Acyl-[acyl-carrier protein]. Acyl-[acyl-carrier protein] + NAD+ <=> trans-2,3-Dehydroacyl-[acyl-carrier protein] + NADH + H+ (R01403, EC 1.3.1.9). Catalysed by enoyl-[acyl-carrier protein] reductase I: fabI.
  trans-2,3-Dehydroacyl-[acyl-carrier protein] <=> Acyl-[acyl-carrier protein]. Acyl-[acyl-carrier protein] + NADP+ <=> trans-2,3-Dehydroacyl-[acyl-carrier protein] + NADPH + H+ (R01404, EC 1.3.1.10). Catalysed by enoyl-[acyl-carrier protein] reductase I: fabI.
  Hexadecanoyl-[acp] + Malonyl-[acyl-carrier protein] => 3-Oxostearoyl-[acp]. Hexadecanoyl-[acp] + Malonyl-[acyl-carrier protein] <=> 3-Oxostearoyl-[acp] + Acyl-carrier protein + CO2 (R07762, EC 2.3.1.179). Catalysed by 3-oxoacyl-[acyl-carrier-protein] synthase II: fabF.
  3-Oxostearoyl-[acp] <=> (3R)-3-Hydroxyoctadecanoyl-[acyl-carrier protein]. 3-Oxostearoyl-[acp] + NADPH + H+ <=> (3R)-3-Hydroxyoctadecanoyl-[acyl-carrier protein] + NADP+ (R07763, EC 1.1.1.100). Catalysed by 3-oxoacyl-[acyl-carrier protein] reductase: fabG.
  (3R)-3-Hydroxyoctadecanoyl-[acyl-carrier protein] <=> (2E)-Octadecenoyl-[acp]. (3R)-3-Hydroxyoctadecanoyl-[acyl-carrier protein] <=> (2E)-Octadecenoyl-[acp] + H2O (R07764, EC 2.3.1.-, 4.2.1.-). Catalysed by 3-hydroxyacyl-[acyl-carrier-protein] dehydratase: fabZ.
  (2E)-Octadecenoyl-[acp] <=> Octadecanoyl-[acyl-carrier protein]. (2E)-Octadecenoyl-[acp] + NADH + H+ <=> Octadecanoyl-[acyl-carrier protein] + NAD+ (R07765, EC 1.3.1.9). Catalysed by enoyl-[acyl-carrier protein] reductase I: fabI.

Other genes on the map:
  acpP (Hac_0780): (P56464) Acyl carrier protein (ACP); High confidence in function and specificity [K02078]

Modules complete in this genome:
  Fatty acid biosynthesis, initiation (M00082)
  Fatty acid biosynthesis, elongation (M00083)
